A KEGG organism pathway
Organism: Methanonatronarchaeum sp. AMET-Sl (Prokaryotes > Archaea > Methanobacteriota > Methanonatronarchaeum)
Projected from a reference pathway through KEGG orthologs, so not all of it need apply to this organism.

[Reaction sequence 1 (genes listed for only part of it)]
1. Glycine + NAD+ => ADP-5-ethyl-4-methylthiazole-2-carboxylate. NAD+ + Glycine + Hydrogen sulfide <=> Nicotinamide + ADP-5-ethyl-4-methylthiazole-2-carboxylate + 3 H2O (R12026, EC 2.4.2.59). Catalysed by sulfide-dependent adenosine diphosphate thiazole synthase: QEN48_00685.
2. ADP-5-ethyl-4-methylthiazole-2-carboxylate => 2-(2-Carboxy-4-methylthiazol-5-yl)ethyl phosphate. Reaction R10711. No gene is listed for this step.
3. New starting compound: Aminoimidazole ribotide => 4-Amino-2-methyl-5-(phosphooxymethyl)pyrimidine. Aminoimidazole ribotide + S-Adenosyl-L-methionine <=> 4-Amino-2-methyl-5-(phosphooxymethyl)pyrimidine + 5'-Deoxyadenosine + L-Methionine + Formate + CO (R03472, EC 4.1.99.17). Catalysed by phosphomethylpyrimidine synthase: thiC (QEN48_07485).
4. 4-Amino-2-methyl-5-(phosphooxymethyl)pyrimidine => 4-Amino-5-hydroxymethyl-2-methylpyrimidine diphosphate. ATP + 4-Amino-2-methyl-5-(phosphooxymethyl)pyrimidine <=> ADP + 4-Amino-5-hydroxymethyl-2-methylpyrimidine diphosphate (R04509, EC 2.7.4.7). Catalysed by hydroxymethylpyrimidine kinase / phosphomethylpyrimidine kinase / thiamine-phosphate diphosphorylase: thiD (QEN48_02660).
5. 4-Amino-5-hydroxymethyl-2-methylpyrimidine diphosphate + 2-(2-Carboxy-4-methylthiazol-5-yl)ethyl phosphate => Thiamin monophosphate. 4-Amino-5-hydroxymethyl-2-methylpyrimidine diphosphate + 2-(2-Carboxy-4-methylthiazol-5-yl)ethyl phosphate <=> Thiamin monophosphate + Diphosphate + CO2 (R10712, EC 2.5.1.3). Catalysed by hydroxymethylpyrimidine kinase / phosphomethylpyrimidine kinase / thiamine-phosphate diphosphorylase: thiD; thiamine-phosphate diphosphorylase: QEN48_05330.
6. Thiamin monophosphate => Thiamin diphosphate. ATP + Thiamin monophosphate <=> ADP + Thiamin diphosphate (R00617, EC 2.7.4.16). Catalysed by thiamine-monophosphate kinase: thiL (QEN48_02210).

[Reaction sequence 2 (genes listed for only part of it)]
1. 5-(2-Hydroxyethyl)-4-methylthiazole => 4-Methyl-5-(2-phosphooxyethyl)thiazole. Reaction R04448. No gene is listed for this step.
2. New starting compound: 4-Amino-5-hydroxymethyl-2-methylpyrimidine => 4-Amino-2-methyl-5-(phosphooxymethyl)pyrimidine. ATP + 4-Amino-5-hydroxymethyl-2-methylpyrimidine <=> ADP + 4-Amino-2-methyl-5-(phosphooxymethyl)pyrimidine (R03471, EC 2.7.1.49). Catalysed by hydroxymethylpyrimidine kinase / phosphomethylpyrimidine kinase / thiamine-phosphate diphosphorylase: thiD.
3. 4-Amino-2-methyl-5-(phosphooxymethyl)pyrimidine => 4-Amino-5-hydroxymethyl-2-methylpyrimidine diphosphate. Reaction R04509 (thiD), as in step 4 of reaction sequence 1.
4. 4-Amino-5-hydroxymethyl-2-methylpyrimidine diphosphate + 4-Methyl-5-(2-phosphooxyethyl)thiazole => Thiamin monophosphate. 4-Amino-5-hydroxymethyl-2-methylpyrimidine diphosphate + 4-Methyl-5-(2-phosphooxyethyl)thiazole <=> Diphosphate + Thiamin monophosphate (R03223, EC 2.5.1.3). Catalysed by hydroxymethylpyrimidine kinase / phosphomethylpyrimidine kinase / thiamine-phosphate diphosphorylase: thiD; thiamine-phosphate diphosphorylase: QEN48_05330.

[Further reactions]
* Adenylyl-[sulfur-carrier protein] => Thiocarboxy-[sulfur-carrier protein]. [Enzyme]-S-sulfanylcysteine + Adenylyl-[sulfur-carrier protein] + Reduced acceptor <=> AMP + Thiocarboxy-[sulfur-carrier protein] + [Enzyme]-cysteine + Acceptor (R07461, EC 2.8.1.4). Catalysed by tRNA uracil 4-sulfurtransferase: thiI (QEN48_03855).
* Thiamin diphosphate => Thiamin monophosphate. Thiamin diphosphate + H2O <=> Thiamin monophosphate + Orthophosphate (R00615, EC 3.6.1.15). Catalysed by nucleoside-triphosphatase: QEN48_03545.
* Thiamin diphosphate => Thiamin triphosphate. Thiamin diphosphate + ADP <=> Thiamin triphosphate + AMP (R11319, EC 2.7.4.3). Catalysed by adenylate kinase: QEN48_06845.
* [Enzyme]-cysteine + L-Cysteine => [Enzyme]-S-sulfanylcysteine. [Enzyme]-cysteine + L-Cysteine <=> [Enzyme]-S-sulfanylcysteine + L-Alanine (R07460, EC 2.8.1.7). Catalysed by cysteine desulfurase: QEN48_04030.

The pathway described above: Thiamine metabolism - Methanonatronarchaeum sp. AMET-Sl
KEGG pathway meae00730
Class: Metabolism > Metabolism of cofactors and vitamins

[Modules complete in this genome]
* Thiamine biosynthesis, archaea, AIR (+ NAD+) => TMP/TPP (M00896)
